# Klhdc4
Organism: Rattus norvegicus (translated from human by orthology)
Evidence: text mining, prediction, high-throughput screens or automatic expansion of pathway diagrams; not curated as such by hand
Identifier: A0A8I5XWU7

Text-mined or predicted regulation:
1. Transcription factors without a cited paper, each regulates transcription of Klhdc4: A0A8I5ZMQ8, Egr1, Epas1, Esr1, Ets1, Foxa1, Foxp1, Gata3, Hnf4a, Tal1, Tfap2c [PAZAR, DoRothEA confidence D]; A0A8I5ZPH2, A0A8I5ZY95, A6IHA5, Ascl1, Bach2, Bcl6, Mbd2, Mnt, Myc, Nfkb1, Tfap2a, Thap1 [ReMap, DoRothEA confidence D]; E2f4, Zfp263 [ARACNe-GTEx, PAZAR, DoRothEA confidence D]; Mitf [PAZAR, ReMap, DoRothEA confidence B]; Pax5 [HOCOMOCO, ReMap, DoRothEA confidence C]